MapMan bin: Redox homeostasis > ascorbate-based redox regulation > ascorbate metabolism > ascorbate transporter
Species: Capsicum annuum
Database: MapMan bin assignment (PLAZA 5.0)
Identifier: 10.5.6.3
Parent bin: Redox homeostasis > ascorbate-based redox regulation > ascorbate metabolism

Genes assigned to this bin (2):
- CAN.G265.3
- CAN.G78.88
